A KEGG organism pathway
Organism: Nitrosopumilus piranensis (Prokaryotes > Archaea > Nitrososphaerota > Nitrosopumilus)
Projected from a reference pathway through KEGG orthologs, so not all of it need apply to this organism.
Only part of this genome's gene assignments is listed here.

Reactions:
  1D-myo-Inositol 3-phosphate => myo-Inositol. 1D-myo-Inositol 3-phosphate + H2O <=> myo-Inositol + Orthophosphate (R01187, EC 3.1.3.25). Catalysed by myo-inositol-1(or 4)-monophosphatase: NPIRD3C_0658.
  Inositol 1-phosphate => myo-Inositol. Inositol 1-phosphate + H2O <=> myo-Inositol + Orthophosphate (R01185, EC 3.1.3.25). Catalysed by myo-inositol-1(or 4)-monophosphatase: NPIRD3C_0658.
  Glycerone phosphate => D-Glyceraldehyde 3-phosphate. D-Glyceraldehyde 3-phosphate <=> Glycerone phosphate (R01015, EC 5.3.1.1). Catalysed by triosephosphate isomerase (TIM): tpiA (NPIRD3C_1214).
  myo-Inositol 4-phosphate => myo-Inositol. myo-Inositol 4-phosphate + H2O <=> myo-Inositol + Orthophosphate (R01186, EC 3.1.3.25). Catalysed by myo-inositol-1(or 4)-monophosphatase: NPIRD3C_0658.
  D-Glucose 6-phosphate <=> 1D-myo-Inositol 3-phosphate (R07324, EC 5.5.1.4). Catalysed by myo-inositol-1-phosphate synthase: ino (NPIRD3C_1616).

This pathway is Inositol phosphate metabolism - Nitrosopumilus piranensis.
KEGG pathway nid00562
Class: Metabolism > Carbohydrate metabolism
